Organism: Companilactobacillus nodensis DSM 19682 = JCM 14932 = NBRC 107160. Proteins placed by automatic annotation (unreviewed entries).

Member: tRNA uracil 4-sulfurtransferase (EC 2.8.1.4). Genes: thiI (FD03_GL002152, A0A0R1KKT4)
  [ThiI sulfur-carrier protein]-S-sulfanyl-L-cysteine + a uridine in tRNA + 2 reduced [2Fe-2S]-[ferredoxin] + ATP + H(+) = [ThiI sulfur-carrier protein]-L-cysteine + a 4-thiouridine in tRNA + 2 oxidized [2Fe-2S]-[ferredoxin] + AMP + diphosphate [RHEA:24176]
  [ThiS sulfur-carrier protein]-C-terminal Gly-Gly-AMP + S-sulfanyl-L-cysteinyl-[cysteine desulfurase] + AH2 = [ThiS sulfur-carrier protein]-C-terminal-Gly-aminoethanethioate + L-cysteinyl-[cysteine desulfurase] + A + AMP + 2 H(+) [RHEA:43340]

Pathway: thiamine diphosphate biosynthesis (cofactor biosynthesis) in Companilactobacillus nodensis DSM 19682 = JCM 14932 = NBRC 107160.
